Clusters of the STRING functional association network
Organism: Oryza nivara

U5 snRNA binding, and PRP1 splicing factor, N-terminal: A0A0E0FJQ7, A0A0E0HA11, A0A0E0I6Y4, A0A0E0IIR3, C0J9X8_ORYNI
Mixed, incl. Spliceosomal tri-snRNP complex assembly, and Maturation of 5S rRNA: A0A0E0FFX0, A0A0E0FI21, A0A0E0FI98, A0A0E0G731, A0A0E0GSK5, A0A0E0GTI5, A0A0E0GVG4, A0A0E0HWD7, A0A0E0I4K9, A0A0E0IEC5, A0A0E0IGS0, A0A0E0IUQ8
Spliceosomal tri-snRNP complex assembly, and Maturation of 5S rRNA: A0A0E0FI21, A0A0E0G731, A0A0E0GSK5, A0A0E0GTI5, A0A0E0IUQ8
NAF domain, and Trichome morphogenesis: A0A0E0GLN2, A0A0E0HG77, A0A0E0I5S0, A0A0E0J5S4, A0A0E0JC43
Mixed, incl. Prp31 C-terminal, and Cyclophilin-type peptidyl-prolyl cis-trans isomerase: A0A0E0FI98, A0A0E0GVG4, A0A0E0HWD7, A0A0E0I4K9, A0A0E0IGS0
Mixed, incl. Brr2, N-terminal helicase PWI domain, and Dim1 family: A0A0E0FZY6, A0A0E0HUE3, A0A0E0IIK7, A0A0E0IJD2, A0A0E0J116
Mixed, incl. Ubiquitin-like modifier Hub1/Ubl5, and Establishment of spindle orientation: A0A0E0G551, A0A0E0GEA3, A0A0E0GVZ5, A0A0E0H425, A0A0E0HKV3, A0A0E0HMN5, A0A0E0IG03, A0A0E0IU70, A0A0E0IZQ3, A0A0E0J6K5
Mixed, incl. FF domain, and Ubiquitin-like modifier Hub1/Ubl5: A0A0E0G551, A0A0E0GEA3, A0A0E0HKV3, A0A0E0IG03, A0A0E0IU70
Mixed, incl. U1-C, C2H2-type zinc finger, and Ubiquitin-like modifier Hub1/Ubl5: A0A0E0GVZ5, A0A0E0H425, A0A0E0HMN5, A0A0E0IZQ3, A0A0E0J6K5
Mixed, incl. Splicing factor 1, helix-hairpin domain, and SWAP/Surp: A0A0E0FMI5, A0A0E0G160, A0A0E0G2I4, A0A0E0G423, A0A0E0GIZ8, A0A0E0GLE5, A0A0E0GZU7, A0A0E0H2N7, A0A0E0HUL4, A0A0E0I671, A0A0E0I6G5, A0A0E0I7B2, A0A0E0I7H0
Mixed, incl. Splicing factor 3B subunit 1, and The cwf21 family is involved in mRNA splicing. It has been isolated as a subcomplex of the splicosome in Schizosaccharomyces pombe (PUBMED:11884590). The function of the cwf21 domain is to bind directly to the spliceosomal protein Prp8. Mutations in ...: A0A0E0FMI5, A0A0E0G160, A0A0E0G2I4, A0A0E0G423, A0A0E0GLE5, A0A0E0I6G5
Mixed, incl. Protein Red-like, and Serine/threonine-protein PRP4, catalytic domain: A0A0E0HQA8, A0A0E0HUV9, A0A0E0I5H2, A0A0E0J6L2, A0A0E0JCW9
Prp19 complex, and mRNA Splicing - Major Pathway: A0A0E0FHZ3, A0A0E0FIE1, A0A0E0FJI1, A0A0E0FJR9, A0A0E0FM02, A0A0E0FNK9, A0A0E0FNR8, A0A0E0FRE4, A0A0E0FRE5, A0A0E0G594, A0A0E0G5M7, A0A0E0G8A2, A0A0E0G9J6, A0A0E0GD89, A0A0E0GEI7, A0A0E0GFC5, A0A0E0GKV0, A0A0E0GM53, A0A0E0GNH0, A0A0E0GQA5, A0A0E0GSD8, A0A0E0GTX2, A0A0E0GTX3, A0A0E0GTY5, A0A0E0GVV6, A0A0E0GZD4, A0A0E0H6H7, A0A0E0H6H8, A0A0E0H7A4, A0A0E0HDV6, A0A0E0HF87, A0A0E0HF88, A0A0E0HF92, A0A0E0HGB4, A0A0E0HHP0, A0A0E0HHQ5, A0A0E0HJP4, A0A0E0HK24, A0A0E0HMR0, A0A0E0HN75, A0A0E0HNG8, A0A0E0HV96, A0A0E0HV98, A0A0E0HXT0, A0A0E0HZ41, A0A0E0I1T6, A0A0E0I2K9, A0A0E0I4U8, A0A0E0I6S8, A0A0E0I7T6, A0A0E0ICA2, A0A0E0IDY1, A0A0E0IE29, A0A0E0IQN8, A0A0E0IT74, A0A0E0IYT1, A0A0E0IZ71, A0A0E0IZ80, A0A0E0J6R3, A0A0E0J9M8
Prp19 complex, and mRNA Splicing - Major Pathway: A0A0E0FHZ3, A0A0E0FIE1, A0A0E0FJI1, A0A0E0FM02, A0A0E0FNK9, A0A0E0FNR8, A0A0E0FRE5, A0A0E0G594, A0A0E0G5M7, A0A0E0G8A2, A0A0E0G9J6, A0A0E0GD89, A0A0E0GEI7, A0A0E0GKV0, A0A0E0GNH0, A0A0E0GQA5, A0A0E0GSD8, A0A0E0GTX2, A0A0E0GTY5, A0A0E0GVV6, A0A0E0H7A4, A0A0E0HDV6, A0A0E0HF88, A0A0E0HF92, A0A0E0HGB4, A0A0E0HHP0, A0A0E0HK24, A0A0E0HMR0, A0A0E0HN75, A0A0E0HNG8, A0A0E0HV96, A0A0E0HV98, A0A0E0HZ41, A0A0E0I1T6, A0A0E0I2K9, A0A0E0I4U8, A0A0E0I6S8, A0A0E0I7T6, A0A0E0ICA2, A0A0E0IDY1, A0A0E0IE29, A0A0E0IQN8, A0A0E0IYT1, A0A0E0IZ71, A0A0E0IZ80, A0A0E0J6R3, A0A0E0J9M8
Mixed, incl. Prp19 complex, and Oligonucleotide/oligosaccharide-binding (OB)-fold: A0A0E0FHZ3, A0A0E0FIE1, A0A0E0FJI1, A0A0E0FM02, A0A0E0FNK9, A0A0E0FNR8, A0A0E0G594, A0A0E0G5M7, A0A0E0G8A2, A0A0E0GKV0, A0A0E0GSD8, A0A0E0GTX2, A0A0E0GVV6, A0A0E0H7A4, A0A0E0HDV6, A0A0E0HF92, A0A0E0HHP0, A0A0E0HMR0, A0A0E0HV96, A0A0E0HV98, A0A0E0I1T6, A0A0E0I2K9, A0A0E0I4U8, A0A0E0I6S8, A0A0E0I7T6, A0A0E0IDY1, A0A0E0IE29, A0A0E0IQN8, A0A0E0IYT1, A0A0E0J9M8
Mixed, incl. U2-type catalytic step 2 spliceosome, and SKI-interacting protein, SKIP: A0A0E0FHZ3, A0A0E0FM02, A0A0E0FNK9, A0A0E0G594, A0A0E0GKV0, A0A0E0GTX2, A0A0E0GVV6, A0A0E0H7A4, A0A0E0HDV6, A0A0E0HF92, A0A0E0HHP0, A0A0E0HMR0, A0A0E0HV98, A0A0E0I4U8, A0A0E0I7T6, A0A0E0IE29, A0A0E0IQN8
Mixed, incl. Pre-mRNA-splicing factor Syf1-like, and mRNA splicing factor SYF2: A0A0E0FM02, A0A0E0FNK9, A0A0E0G594, A0A0E0GKV0, A0A0E0GVV6, A0A0E0HDV6, A0A0E0HHP0, A0A0E0HV98, A0A0E0I4U8, A0A0E0I7T6, A0A0E0IE29
Mixed, incl. Cyclophilin-type peptidyl-prolyl cis-trans isomerase, cyclophilin A-like, and Initiation factor eIF-4 gamma, MA3: A0A0E0FM02, A0A0E0FNK9, A0A0E0G594, A0A0E0GKV0, A0A0E0HDV6
U2-type catalytic step 2 spliceosome, and SKI-interacting protein, SKIP: A0A0E0FHZ3, A0A0E0GTX2, A0A0E0H7A4, A0A0E0HF92, A0A0E0HMR0, A0A0E0IQN8
Mixed, incl. Prp18, and Cytochrome c oxidase biogenesis protein Cmc1-like: A0A0E0FJI1, A0A0E0G5M7, A0A0E0G8A2, A0A0E0GSD8, A0A0E0HV96, A0A0E0I1T6, A0A0E0I2K9, A0A0E0I6S8, A0A0E0IDY1, A0A0E0J9M8
Mixed, incl. mRNA splicing factor SYF2, and Positive regulation of RNA splicing: A0A0E0G5M7, A0A0E0HV96, A0A0E0I1T6, A0A0E0I6S8, A0A0E0J9M8
Mixed, incl. U2-type catalytic step 2 spliceosome, and SKI-interacting protein, SKIP: A0A0E0FRE5, A0A0E0G9J6, A0A0E0GD89, A0A0E0GNH0, A0A0E0GQA5, A0A0E0GTY5, A0A0E0HF88, A0A0E0HGB4, A0A0E0HK24, A0A0E0HNG8, A0A0E0HZ41, A0A0E0ICA2, A0A0E0IZ80
Mixed, incl. Torus domain, and SKI-interacting protein, SKIP: A0A0E0G9J6, A0A0E0GD89, A0A0E0GNH0, A0A0E0GQA5, A0A0E0HGB4, A0A0E0HZ41, A0A0E0ICA2
Prp19 complex, and Pre-mRNA-splicing factor BUD31: A0A0E0FJR9, A0A0E0FRE4, A0A0E0GFC5, A0A0E0GM53, A0A0E0GZD4, A0A0E0H6H8, A0A0E0HF87, A0A0E0HHQ5, A0A0E0HJP4, A0A0E0HXT0, A0A0E0IT74
Prp19 complex: A0A0E0FJR9, A0A0E0GM53, A0A0E0GZD4, A0A0E0HJP4, A0A0E0IT74
Mixed, incl. Cyclophilin type peptidyl-prolyl cis-trans isomerase/CLD, and Cwf19-like protein: A0A0E0FNR9, A0A0E0GI43, A0A0E0GNR1, A0A0E0H5S0, A0A0E0HS12, A0A0E0HV97, A0A0E0HVL5, A0A0E0HVY1, A0A0E0I0P1, A0A0E0IFR1, A0A0E0IFT0, A0A0E0IPT3, A0A0E0IT52
Mixed, incl. Cyclophilin-type peptidyl-prolyl cis-trans isomerase, cyclophilin A-like, and Cwf19-like protein: A0A0E0GI43, A0A0E0GNR1, A0A0E0HS12, A0A0E0HV97, A0A0E0HVY1, A0A0E0IFT0, A0A0E0IPT3
Mixed, incl. Helicase-associated domain, and GCF, C-terminal: A0A0E0FJI7, A0A0E0GLJ6, A0A0E0GWP6, A0A0E0H2U7, A0A0E0HET0, A0A0E0HM18, A0A0E0HQG4, A0A0E0HVL4, A0A0E0J177, A0A0E0J188, A0A0E0J9H0, A0A0E0JCB0
Helicase-associated domain, and GCF, C-terminal: A0A0E0GLJ6, A0A0E0GWP6, A0A0E0H2U7, A0A0E0HM18, A0A0E0HQG4, A0A0E0J177, A0A0E0J188
Mixed, incl. Alternative mRNA splicing, via spliceosome, and Helicase associated domain (HA2)  Add an annotation: A0A0E0FKY8, A0A0E0GJU4, A0A0E0I814, A0A0E0IAF5, A0A0E0IDD6, A0A0E0IKL9
Mixed, incl. NF-kappa-B-activating protein, and Regulation of photomorphogenesis: A0A0E0FR91, A0A0E0G335, A0A0E0G5A9, A0A0E0G928, A0A0E0GCL7, A0A0E0GN97, A0A0E0GV71, A0A0E0H176, A0A0E0HI57, A0A0E0HP43, A0A0E0I457, A0A0E0ID88, A0A0E0IG11, A0A0E0IMW1
Mixed, incl. SDE2-like, C-terminal domain, and NF-kappa-B-activating protein: A0A0E0FR91, A0A0E0G5A9, A0A0E0GCL7, A0A0E0GN97, A0A0E0I457, A0A0E0IG11
Mixed, incl. NF-kappa-B-activating protein, and Microtubule binding protein 2C: A0A0E0GV71, A0A0E0H176, A0A0E0HI57, A0A0E0HP43, A0A0E0ID88
Mixed, incl. Enolase C-terminal domain-like, and DEx/H-box helicases activate type I IFN and inflammatory cytokines production: A0A0E0FG06, A0A0E0GK42, A0A0E0H3T0, A0A0E0HES1, A0A0E0IVC1
Mixed, incl. Serine hydrolase FSH, and NAF domain: A0A0E0FLB1, A0A0E0H927, A0A0E0HBS8, A0A0E0I5W9, A0A0E0IHN2, A0A0E0IJ70, A0A0E0IL01
mRNA export from nucleus, and Nuclear-transcribed mRNA catabolic process, nonsense-mediated decay: A0A0E0FGW7, A0A0E0FHN2, A0A0E0FLW6, A0A0E0FN03, A0A0E0FN04, A0A0E0FQ03, A0A0E0FXF2, A0A0E0FXL6, A0A0E0G0C0, A0A0E0G1Y4, A0A0E0GA20, A0A0E0GCD2, A0A0E0GD76, A0A0E0GFC3, A0A0E0GKQ7, A0A0E0GNE8, A0A0E0GPE3, A0A0E0GSF8, A0A0E0GVE8, A0A0E0H177, A0A0E0H798, A0A0E0H953, A0A0E0HA91, A0A0E0HMS9, A0A0E0HNM2, A0A0E0HWP6, A0A0E0HYG7, A0A0E0HYG8, A0A0E0I6D8, A0A0E0I7H1, A0A0E0IC37, A0A0E0IHM9, A0A0E0IIB5, A0A0E0J4V6, A0A0E0J937
Nuclear-transcribed mRNA catabolic process, nonsense-mediated decay, and Chromatin target of PRMT1 protein, C-terminal: A0A0E0FGW7, A0A0E0FHN2, A0A0E0FN04, A0A0E0FQ03, A0A0E0FXF2, A0A0E0G0C0, A0A0E0G1Y4, A0A0E0GA20, A0A0E0GD76, A0A0E0GKQ7, A0A0E0GNE8, A0A0E0GSF8, A0A0E0GVE8, A0A0E0H177, A0A0E0H953, A0A0E0HMS9, A0A0E0HYG7, A0A0E0HYG8, A0A0E0I6D8, A0A0E0IC37, A0A0E0J937
Mixed, incl. Exon-exon junction complex, and Chromatin target of PRMT1 protein, C-terminal: A0A0E0FN04, A0A0E0FQ03, A0A0E0G0C0, A0A0E0G1Y4, A0A0E0GD76, A0A0E0GNE8, A0A0E0GSF8, A0A0E0GVE8, A0A0E0H953, A0A0E0HMS9, A0A0E0HYG7, A0A0E0HYG8, A0A0E0I6D8, A0A0E0IC37, A0A0E0J937
Mixed, incl. Apoptotic execution phase, and HDACs deacetylate histones: A0A0E0G0C0, A0A0E0GD76, A0A0E0GNE8, A0A0E0GSF8, A0A0E0HMS9
Mixed, incl. Mago nashi protein, and RBM8, RNA recognition motif: A0A0E0FN04, A0A0E0FQ03, A0A0E0H953, A0A0E0HYG8, A0A0E0I6D8, A0A0E0IC37
